Organism: Ruegeria intermedia. Proteins placed by automatic annotation (unreviewed entries).

Member: glucose-6-phosphate isomerase (EC 5.3.1.9). Genes: pgi (SAMN05444279_102136, A0A1M4TE23)
  alpha-D-glucose 6-phosphate = beta-D-fructose 6-phosphate [RHEA:11816]
Member: triose-phosphate isomerase (EC 5.3.1.1). Genes: tpiA (SAMN05444279_106123, A0A1M4VLG3)
  D-glyceraldehyde 3-phosphate = dihydroxyacetone phosphate [RHEA:18585]
Member: phosphoenolpyruvate carboxykinase (ATP) (EC 4.1.1.49). Genes: pckA (SAMN05444279_1418, A0A1M5BJ76)
  oxaloacetate + ATP = phosphoenolpyruvate + ADP + CO2 [RHEA:18617]
Member: pyruvate carboxylase (EC 6.4.1.1). Genes: SAMN05444279_103164 (A0A1M4U4I9)
  hydrogencarbonate + pyruvate + ATP = oxaloacetate + ADP + phosphate + H(+) [RHEA:20844]

Pathway: gluconeogenesis (carbohydrate biosynthesis) in Ruegeria intermedia.
